# Protein homeostasis > ubiquitin-proteasome system > ubiquitin-fold protein conjugation > ubiquitin conjugation (ubiquitylation) > ubiquitin-ligase E3 activities

Organism: Allium sativum
Source: MapMan bin assignment (PLAZA 5.0)

Protein homeostasis > ubiquitin-proteasome system > ubiquitin-fold protein conjugation > ubiquitin conjugation (ubiquitylation) > ubiquitin-ligase E3 activities > HECT-type E3 ligase activities (9):
Asa0G03742, Asa2G02057, Asa2G03443, Asa2G05129, Asa3G04698, Asa4G01291, Asa6G01415, Asa6G05209, Asa8G03854

Protein homeostasis > ubiquitin-proteasome system > ubiquitin-fold protein conjugation > ubiquitin conjugation (ubiquitylation) > ubiquitin-ligase E3 activities > U-Box E3 ligase activities (47):
- Asa0G04021
- Asa0G05446
- Asa1G00448
- Asa2G00171
- Asa2G02335
- Asa2G02945
- Asa2G03913
- Asa2G04703
- Asa2G06060
- Asa2G06722
- Asa3G04752
- Asa3G04829
- Asa4G02298
- Asa4G02783
- Asa4G02947
- Asa4G02951
- Asa4G03350
- Asa4G03357
- Asa4G03358
- Asa4G03359
- Asa4G03360
- Asa4G03361
- Asa4G03363
- Asa4G03364
- Asa4G03365
- Asa4G03367
- Asa5G01343
- Asa5G01344
- Asa5G01345
- Asa5G01348
- Asa5G01458
- Asa5G01530
- Asa5G02658
- Asa5G04667
- Asa5G05334
- Asa6G01129
- Asa6G01484
- Asa6G01927
- Asa6G01984
- Asa6G02500
- Asa6G07015
- Asa7G02406
- Asa7G03571
- Asa7G05525
- Asa8G02991
- Asa8G04617
- Asa8G04790

Protein homeostasis > ubiquitin-proteasome system > ubiquitin-fold protein conjugation > ubiquitin conjugation (ubiquitylation) > ubiquitin-ligase E3 activities > RING-domain E3 ligase activities (210):
Asa0G00470, Asa0G00859, Asa0G00975, Asa0G01312, Asa0G01586, Asa0G02433, Asa0G02900, Asa0G02917, Asa0G03012, Asa0G04243, Asa0G04247, Asa0G04248, Asa0G04969, Asa0G05001, Asa0G05065, Asa0G05864, Asa1G00032, Asa1G00159, Asa1G02007, Asa1G02100, Asa1G02258, Asa1G02387, Asa1G02601, Asa1G02603, Asa1G02746,
Asa1G03219, Asa1G03237, Asa1G03241, Asa1G03463, Asa1G03694, Asa1G03742, Asa1G04275, Asa1G04276, Asa1G04382, Asa2G00187, Asa2G00253, Asa2G00913, Asa2G01055, Asa2G02229, Asa2G03129, Asa2G03878, Asa2G03879, Asa2G04398, Asa2G04818, Asa2G04831, Asa2G04834, Asa2G04843, Asa2G04844, Asa2G04845, Asa2G05511,
Asa2G06132, Asa2G06135, Asa3G00172, Asa3G00634, Asa3G00637, Asa3G01524, Asa3G01791, Asa3G01799, Asa3G01800, Asa3G01810, Asa3G01982, Asa3G02018, Asa3G02150, Asa3G02722, Asa3G02731, Asa3G03208, Asa3G03366, Asa3G03367, Asa3G03422, Asa3G03424, Asa3G03595, Asa3G03824, Asa3G03825, Asa3G03826, Asa3G03897,
Asa3G04120, Asa3G04203, Asa3G04204, Asa4G00252, Asa4G00309, Asa4G00966, Asa4G01249, Asa4G01315, Asa4G01686, Asa4G01853, Asa4G02155, Asa4G02373, Asa4G02374, Asa4G02398, Asa4G02918, Asa4G03043, Asa4G03566, Asa4G03919, Asa4G04688, Asa4G04800, Asa4G04969, Asa4G04989, Asa4G05467, Asa4G05836, Asa4G06464,
Asa5G00682, Asa5G00684, Asa5G00744, Asa5G00745, Asa5G00833, Asa5G00843, Asa5G00844, Asa5G00973, Asa5G01314, Asa5G01998, Asa5G02012, Asa5G02675, Asa5G02856, Asa5G02924, Asa5G04046, Asa5G04124, Asa5G04476, Asa5G05246, Asa5G05613, Asa5G05787, Asa5G05810, Asa5G06082, Asa6G00345, Asa6G00577, Asa6G01302,
Asa6G01979, Asa6G02058, Asa6G02118, Asa6G02127, Asa6G02486, Asa6G02595, Asa6G02989, Asa6G02999, Asa6G03000, Asa6G03175, Asa6G03271, Asa6G04572, Asa6G04575, Asa6G04826, Asa6G05128, Asa6G05714, Asa6G06462, Asa6G06631, Asa6G06805, Asa6G07059, Asa6G07060, Asa6G07202, Asa7G00804, Asa7G00827, Asa7G01101,
Asa7G01124, Asa7G01202, Asa7G01342, Asa7G01863, Asa7G02207, Asa7G02603, Asa7G02605, Asa7G02903, Asa7G03133, Asa7G03134, Asa7G03422, Asa7G03468, Asa7G03632, Asa7G03641, Asa7G03782, Asa7G03873, Asa7G03998, Asa7G04687, Asa7G04735, Asa7G04883, Asa7G04965, Asa7G05036, Asa7G05311, Asa7G05639, Asa7G05650,
Asa7G06083, Asa7G06207, Asa7G06283, Asa7G06292, Asa7G06295, Asa7G06297, Asa7G06480, Asa7G06559, Asa8G00052, Asa8G00677, Asa8G00679, Asa8G00680, Asa8G00681, Asa8G00784, Asa8G01184, Asa8G01453, Asa8G01458, Asa8G01464, Asa8G01685, Asa8G01781, Asa8G01901, Asa8G02202, Asa8G02508, Asa8G02649, Asa8G02701,
Asa8G02870, Asa8G04125, Asa8G04402, Asa8G04773, Asa8G04774, Asa8G04811, Asa8G04841, Asa8G05184, Asa8G05414, Asa8G05512

Protein homeostasis > ubiquitin-proteasome system > ubiquitin-fold protein conjugation > ubiquitin conjugation (ubiquitylation) > ubiquitin-ligase E3 activities > RBR-type E3 ligase activities (17):
Asa2G02658, Asa6G07178, Asa6G00827, Asa1G02129, Asa2G01660, Asa7G03219, Asa5G05259, Asa0G03891, Asa1G04102, Asa8G01873, Asa7G02206, Asa4G04826, Asa5G03686, Asa8G00634, Asa1G03301, Asa0G01532, Asa6G00826

Identifier: 19.2.2.1.4
Parent bin: Protein homeostasis > ubiquitin-proteasome system > ubiquitin-fold protein conjugation > ubiquitin conjugation (ubiquitylation)
Child terms with annotated genes: Protein homeostasis > ubiquitin-proteasome system > ubiquitin-fold protein conjugation > ubiquitin conjugation (ubiquitylation) > ubiquitin-ligase E3 activities > HECT-type E3 ligase activities (9); Protein homeostasis > ubiquitin-proteasome system > ubiquitin-fold protein conjugation > ubiquitin conjugation (ubiquitylation) > ubiquitin-ligase E3 activities > U-Box E3 ligase activities (47); Protein homeostasis > ubiquitin-proteasome system > ubiquitin-fold protein conjugation > ubiquitin conjugation (ubiquitylation) > ubiquitin-ligase E3 activities > RING-domain E3 ligase activities (210); Protein homeostasis > ubiquitin-proteasome system > ubiquitin-fold protein conjugation > ubiquitin conjugation (ubiquitylation) > ubiquitin-ligase E3 activities > RBR-type E3 ligase activities (17)
